Pathway: Oxidative phosphorylation - Streptomyces explomaris
KEGG pathway sexp00190
Organism: Streptomyces explomaris (Prokaryotes > Bacteria > Actinomycetota > Streptomyces)
Derived from the reference map by orthology, which does not show that the pathway is active here.
Class: Metabolism > Energy metabolism

## Reactions
  Succinate + Quinone => Fumarate + Hydroquinone. Quinone + Succinate <=> Hydroquinone + Fumarate (R02164, EC 1.3.5.1). Catalysed by succinate dehydrogenase flavoprotein subunit: SLV14_002718, sdhA (SLV14_002968), SLV14_005884; succinate dehydrogenase iron-sulfur subunit: SLV14_002719, SLV14_002969, SLV14_005883; succinate dehydrogenase cytochrome b subunit: sdhC (SLV14_002966), SLV14_005885; succinate dehydrogenase membrane anchor subunit: SLV14_002967.
  Ubiquinone + NADH + H+ => Ubiquinol + NAD+. Ubiquinone + NADH + H+ + 4 H+ <=> Ubiquinol + NAD+ + 4 H+ (R11945, EC 7.1.1.2). Catalysed by NADH-quinone oxidoreductase subunit A: SLV14_004431, SLV14_004463; NADH-quinone oxidoreductase subunit B: SLV14_004432, SLV14_004464; NADH-quinone oxidoreductase subunit C: SLV14_004433, SLV14_004465; NADH-quinone oxidoreductase subunit D: SLV14_003421, SLV14_004434; NADH-quinone oxidoreductase subunit E: nuoE (SLV14_004435); NADH-quinone oxidoreductase subunit F: nuoF (SLV14_004436); NADH-quinone oxidoreductase subunit G: SLV14_004437; NADH-quinone oxidoreductase subunit H: nuoH (SLV14_004438), SLV14_004466; NADH-quinone oxidoreductase subunit I: nuoI (SLV14_004439), SLV14_004467; NADH-quinone oxidoreductase subunit J: SLV14_004440, SLV14_004468; NADH-quinone oxidoreductase subunit K: nuoK (SLV14_004441), nuoK (SLV14_004469); NADH-quinone oxidoreductase subunit L: nuoL (SLV14_004442), SLV14_004470; NADH-quinone oxidoreductase subunit M: SLV14_004443, SLV14_004471; NADH-quinone oxidoreductase subunit N: nuoN (SLV14_004444), SLV14_004472.

## Other genes on the map
  SLV14_000905: NADH:quinone reductase (non-electrogenic) [K03885; EC 1.6.5.9]
  SLV14_001555: NADH:quinone reductase (non-electrogenic) [K03885; EC 1.6.5.9]
  SLV14_002241: NADH:quinone reductase (non-electrogenic) [K03885; EC 1.6.5.9]
  SLV14_002470: F-type H+-transporting ATPase subunit epsilon [K02114]
  atpD (SLV14_002471): F0F1 ATP synthase subunit beta [K02112; EC 7.1.2.2, 7.2.2.1]
  SLV14_002472: F-type H+-transporting ATPase subunit gamma [K02115]
  atpA (SLV14_002473): F0F1 ATP synthase subunit alpha [K02111; EC 7.1.2.2, 7.2.2.1]
  SLV14_002474: F-type H+-transporting ATPase subunit delta [K02113]
  SLV14_002475: F-type H+-transporting ATPase subunit b [K02109]
  atpE (SLV14_002476): ATP synthase F0 subunit C [K02110]
  atpB (SLV14_002477): F0F1 ATP synthase subunit A [K02108]
  SLV14_003284: polyphosphate kinase [K00937; EC 2.7.4.1]
  SLV14_003440: inorganic pyrophosphatase [K01507; EC 3.6.1.1]
  cydB (SLV14_003964): cytochrome d ubiquinol oxidase subunit II [K00426; EC 7.1.1.7]
  SLV14_003965: cytochrome bd ubiquinol oxidase subunit I [K00425; EC 7.1.1.7]
  SLV14_004348: NADH:quinone reductase (non-electrogenic) [K03885; EC 1.6.5.9]
  SLV14_004860: NADH:quinone reductase (non-electrogenic) [K03885; EC 1.6.5.9]
  coxB (SLV14_005772): cytochrome c oxidase subunit II [K02275; EC 7.1.1.9]
  ctaD (SLV14_005773): cytochrome c oxidase subunit I [K02274; EC 7.1.1.9]
  SLV14_005774: cytochrome c oxidase subunit IV [K27109; EC 7.1.1.9]
  SLV14_005777: cytochrome c oxidase subunit III [K02276; EC 7.1.1.9]
  SLV14_005778: quinol---cytochrome-c reductase cytochrome c subunit [K03889; EC 7.1.1.8]
  SLV14_005779: quinol---cytochrome c reductase iron-sulfur subunit [K03890; EC 7.1.1.8]
  SLV14_005780: quinol---cytochrome-c reductase cytochrome b subunit [K03891; EC 7.1.1.8]
  SLV14_005999: heme o synthase [K02257; EC 2.5.1.141]
  SLV14_006002: heme a synthase [K02259; EC 1.17.99.9]
  ctaD (SLV14_006170): cytochrome c oxidase subunit I [K02274; EC 7.1.1.9]
  ppk2 (SLV14_007261): polyphosphate kinase 2 [K22468; EC 2.7.4.34]
  SLV14_007611: cytochrome bd ubiquinol oxidase subunit I [K00425; EC 7.1.1.7]
  SLV14_007612: cytochrome bd ubiquinol oxidase subunit II [K00426; EC 7.1.1.7]

## Compounds on the reference map, across all species
H2O; ATP; NAD+; NADH; Oxygen; ADP; Orthophosphate; Diphosphate; Succinate; H+; Fumarate; Triphosphate

## Modules complete in this genome
  NADH:quinone oxidoreductase, prokaryotes (M00144)
  Succinate dehydrogenase, prokaryotes (M00149)
  Cytochrome bc1 complex respiratory unit (M00151)
  Cytochrome c oxidase, prokaryotes (M00155)
  F-type ATPase, prokaryotes and chloroplasts (M00157)
